MapMan bin: Protein biosynthesis > translation elongation > eEF1 aminoacyl-tRNA binding factor activity > aminoacyl-tRNA binding factor (eEF1A)
Species: Triticum turgidum
Database: MapMan bin assignment (PLAZA 5.0)
Identifier: 17.5.1.1
Parent bin: Protein biosynthesis > translation elongation > eEF1 aminoacyl-tRNA binding factor activity

Genes assigned to this bin (9):
TRITD5Bv1G208220, TRITD5Bv1G208210, TRITD4Bv1G125280, TRITD2Av1G019520, TRITD4Av1G050690, TRITD5Av1G212220, TRITD4Bv1G125350, TRITD4Av1G050700, TRITD2Bv1G025720
